Protein biosynthesis > ribosome biogenesis > large ribosomal subunit (LSU) > LSU proteome > component RPL36
Brachypodium distachyon, MapMan bin assignment (PLAZA 5.0)

Identifier: 17.1.2.1.37
Parent bin: Protein biosynthesis > ribosome biogenesis > large ribosomal subunit (LSU) > LSU proteome

Genes assigned to this bin (3):
- LOC100842116 (60S ribosomal protein L36-3)
- LOC100840421 (60S ribosomal protein L36-3)
- LOC100835084 (60S ribosomal protein L36-3)
